# Cell wall organisation > cellulose > cellulose synthase complex (CSC) > secondary cell wall CSC > regulatory protein (TED)

Organism: Quercus lobata
Source: MapMan bin assignment (PLAZA 5.0)

Genes assigned to this bin (6):
QL09p016238, TED7, LOC115961301, LOC115961947, LOC115978043, LOC115961021

Identifier: 21.1.1.5.1
Parent bin: Cell wall organisation > cellulose > cellulose synthase complex (CSC) > secondary cell wall CSC
